Organism: Mus musculus

Inferred computationally, by protein orthology, from the curated human pathway; names of forms and residue numbers follow that pathway's proteins.

Steps in order, forming a cycle whose starting point here is arbitrary:

1. GST dimers cleave AZA to 6MP
Inputs: AZA + GSH
Outputs: 6MP + GS-nitroimidazole
Compartment: cytosol
Catalysed by: GSTA1,A2,M1 dimers, glutathione transferase activity (EC 2.5.1.18)
Where:
  AZA = azathioprine [Guide to Pharmacology:7120]
  GSH = glutathionate(1-)
  6MP = mercaptopurine [Guide to Pharmacology:7226]
  GSTA1,A2,M1 dimers = any of GSTA1 dimer, GSTA1:GSTA2, GSTA2 dimer, GSTM1 dimer
  GSTA1 dimer = complex of 2 GSTA1 (Gsta3)
  GSTA1:GSTA2 = complex of Homologues of GSTA2, GSTA1 (Gsta3)
  Homologues of GSTA2 = any of Gsta5, GSTA2, GSTA2 (Gsta1), GSTA1 (Gsta3)
  GSTA2 dimer = complex of 2 Homologues of GSTA2
  GSTM1 dimer = complex of 2 GSTM1 (Gstm6)
Evidence (PubMed): 30987408, 22444596, 16717136, 6989049, 24974183
Next: step 14, step 2, step 13

2. 6MP--HPRT1-->6TIMP
Inputs: 6MP + PRPP
Outputs: PPi + 6TIMP
Compartment: cytosol
Catalysed by: HPRT1 tetramer, purine phosphoribosyltransferase activity
Where:
  PRPP = 5-O-phosphonato-alpha-D-ribofuranosyl diphosphate(5-)
  6TIMP = 6-thioinosine-5'-monophosphate(2-)
  HPRT1 tetramer = complex of 4 HPRT1, 8 Mg2+
Evidence (PubMed): 9132023, 5767308
Next: step 3, step 10, step 9, step 8

3. 6TIMP--IMPDH-->6TXMP
Inputs: H2O + 6TIMP + NAD
Outputs: H+ + NADH + 6TXMP
Compartment: cytosol
Catalysed by: IMPDH tetramers, IMP dehydrogenase activity (EC 1.1.1.205)
Where:
  6TXMP = 6-Thioxanthine 5'-monophosphate(2-)
  IMPDH tetramers = any of IMPDH1 tetramer, IMPDH2 tetramer
  IMPDH1 tetramer = complex of 4 IMPDH1
  IMPDH2 tetramer = complex of 4 IMPDH2
Evidence (PubMed): 942489
Next: step 4, step 10

4. 6TXMP--GMPS-->6TGMP
Inputs: H2O + L-Gln + ATP + 6TXMP
Outputs: AMP + 2 H+ + 6TGMP + PPi + L-Glu
Compartment: cytosol
Catalysed by: GMPS dimer, GMP synthase (glutamine-hydrolyzing) activity (EC 6.3.5.2)
Where:
  L-Gln = L-glutamine zwitterion
  6TGMP = 6-Thioguanosine monophosphate(2-)
  L-Glu = L-glutamate(1-)
  GMPS dimer = complex of 2 GMPS
Evidence (PubMed): 23816837
Next: step 5, step 10, step 9

5. 6TGMP--MPK-->6TGDP
Inputs: 6TGMP + ATP
Outputs: 6TGDP + ADP
Compartment: cytosol
Catalysed by: GUK1, GMP kinase activity (EC 2.7.4.8)
Where:
  6TGDP = 6-Thioguanosine diphosphate(3-)
Evidence (PubMed): 17277075, 197968, 211390
Next: step 6

6. 6TGDP--NME1:2-->6TGTP
Inputs: 6TGDP + ATP
Outputs: ADP + 6TGTP
Compartment: cytosol
Catalysed by: NME1:NME2 hexamer, nucleoside diphosphate kinase activity (EC 2.7.4.6)
Where:
  6TGTP = 6 thioguanosine triphosphate(4-)
  NME1:NME2 hexamer = complex of 3 NME2(1-152), 3 NME1
Evidence (PubMed): 20216118
Next: step 7

7. p-VAV1,2,3 exchange 6TGTP for GDP on RAC1
Inputs: 6TGTP [cytosol] + RAC1:GDP [plasma membrane]
Outputs: GDP [cytosol] + RAC1:GDP [plasma membrane]
Catalysed by: p-VAV family [cytosol], guanyl-nucleotide exchange factor activity
Where:
  RAC1:GDP = complex of GDP, Rac1
  p-VAV family = any of phospho-Vav1 {O4'-phospho-L-tyrosine at 174}, phospho-Vav2, phospho-Vav3
  phospho-Vav2: with O4'-phospho-L-tyrosine at 172
  phospho-Vav3: with O4'-phospho-L-tyrosine at 173
Evidence (PubMed): 9099726, 15850391, 12697733, 23096567

8. 6TIMP--TPMT-->6MeTIMP
Inputs: SAM + 6TIMP
Outputs: H+ + SAH + 6MeTIMP
Compartment: cytosol
Catalysed by: TPMT, thiopurine S-methyltransferase activity (EC 2.1.1.67)
Where:
  SAM = S-adenosyl-L-methionine zwitterion
  SAH = S-adenosyl-L-homocysteine zwitterion
  6MeTIMP = methylthioinosine monophosphate [PubChem Compound:3037883]
Evidence (PubMed): 7682415, 657528, 23811272
Next: step 10, step 9

9. ABCC4 transports TPMP substrates from cytosol to extracellular region
Inputs: H2O [cytosol] + ATP [cytosol] + ABCC4 TPMP substrates [cytosol]
Outputs: ADP [cytosol] + ABCC4 TPMP substrates [extracellular region] + Pi [cytosol]
Catalysed by: ABCC4 [plasma membrane], ATPase-coupled transmembrane transporter activity (EC 7.2.2)
Where:
  ABCC4 TPMP substrates = any of 6MeTIMP, 6TGMP, 6TIMP
Evidence (PubMed): 17996297, 15747503, 12435799

10. ABCC5 transports TPMP substrates from cytosol to extracellular region
Inputs: H2O [cytosol] + ATP [cytosol] + ABCC5 TPMP substrates [cytosol]
Outputs: ABCC5 TPMP substrates [extracellular region] + ADP [cytosol] + Pi [cytosol]
Catalysed by: ABCC5 [plasma membrane], ATPase-coupled transmembrane transporter activity (EC 7.2.2)
Where:
  ABCC5 TPMP substrates = any of 6MeTIMP, 6TGMP, 6TIMP, 6TXMP
Evidence (PubMed): 15747503, 10840050, 12435799

11. SLC29A1,2 transport 6MP from extracellular region to cytosol
Inputs: 6MP [extracellular region]
Outputs: 6MP [cytosol]
Catalysed by: SLC29A1,2 [plasma membrane], nucleoside transmembrane transporter activity
Where:
  SLC29A1,2 = any of Slc29a1, Slc29a2
Evidence (PubMed): 16530731, 17996297, 21723252
Next: step 13

12. SLC28A2,3 cotransport 6MP and Na+ from extracellular region to cytosol
Inputs: Na+ [extracellular region] + 6MP [extracellular region]
Outputs: 6MP [cytosol] + Na+ [cytosol]
Catalysed by: SLC28A2,3 [plasma membrane], nucleoside:sodium symporter activity
Where:
  SLC28A2,3 = any of Slc28a2, Slc28a3
Evidence (PubMed): 16530731, 17996297, 21723252
Next: step 13

13. 6MP--TPMT-->6MeMP
Inputs: 6MP + SAM
Outputs: H+ + 6MeMP + SAH
Compartment: cytosol
Catalysed by: TPMT, thiopurine S-methyltransferase activity (EC 2.1.1.67)
Where:
  6MeMP = 6-methylthiopurine
Evidence (PubMed): 21270794, 16550163, 4304985, 23400745, 28520349, 2758725, 657528, 2585022, 11479220

14. 6MP--XDH-->6TU
Inputs: 2 H2O + 6MP + 2 NAD
Outputs: 2 H+ + 6TU + 2 NADH
Compartment: cytosol
Catalysed by: XDH dimer, xanthine oxidase activity (EC 1.17.3.2)
Where:
  6TU = 6-Thiourate
  XDH dimer = complex of FAD(3-), 2 XDH, 2 Iron Sulfur Cluster, MPT
  MPT = molybdopterin
Evidence (PubMed): 24824603, 17301077, 8670112, 33929082

15. 6TdGDP--DPK-->6TdGTP
Inputs: ATP + 6TdGDP
Outputs: ADP + 6TdGTP
Compartment: cytosol
Catalysed by: NME1:NME2 hexamer, nucleoside diphosphate kinase activity (EC 2.7.4.6)
Where:
  6TdGDP = 6 thiodeoxyguanosine diphosphate (3-)
  6TdGTP = 6-thiodeoxyguanosine triphosphate (4-)
Evidence (PubMed): 20216118
Next: step 16

16. NUDT15 dimer dephosphorylates 6TdGTP to 6TdGMP
Inputs: H2O + 6TdGTP
Outputs: 6TdGMP + PPi
Compartment: cytosol
Catalysed by: NUDT15 dimer, 8-oxo-7,8-dihydrodeoxyguanosine triphosphate pyrophosphatase activity (EC 3.6.1.55)
Where:
  6TdGMP = 6 thiodeoxyguanosine monophosphate (2-)
  NUDT15 dimer = complex of 2 NUDT15
Evidence (PubMed): 26238318, 8226881, 29482072, 26878724, 34442422
Next: step 17

17. 6TdGMP--MPK-->6TdGDP
Inputs: 6TdGMP + ATP
Outputs: ADP + 6TdGDP
Compartment: cytosol
Catalysed by: GUK1, GMP kinase activity (EC 2.7.4.8)
Evidence (PubMed): 17277075, 197968, 211390
Next: step 15

Genes (25): Abcc4, Abcc5, Gmps, Gsta1, Gsta2, Gsta3, Gsta5, Gstm6, Guk1, Hprt1, Impdh1, Impdh2, Nme1, Nme2, Nudt15, Rac1, Slc28a2, Slc28a3, Slc29a1, Slc29a2, Tpmt, Vav1, Vav2, Vav3, Xdh

Pathway: Azathioprine ADME
Reactome R-MMU-9748787; GO: xenobiotic metabolic process (GO:0006805)

Parent pathway: Drug ADME

Evidence (PubMed): 33584261, 8949645, 27239106, 15354273